Cellular processes

Organism: Manihot esculenta
Source: Plant Reactome R-MES-2894886; GO: cellular process (GO:0009987)

Inferred computationally, by protein orthology, from the curated rice pathway; names of forms and residue numbers follow that pathway's proteins.

Child pathways:
- Cell cycle

Members (sub-pathways included) (71): LOC110600336, LOC110603125, LOC110603203, LOC110604297, LOC110604446, LOC110604663, LOC110605616, LOC110606035, LOC110606382, LOC110607526, LOC110607744, LOC110608263, LOC110610203, LOC110610409, LOC110610747, LOC110610963, LOC110612169, LOC110613121, LOC110613173, LOC110614167, LOC110614564, LOC110614731, LOC110614735, LOC110614984, LOC110615657, LOC110616859, LOC110616974, LOC110617564, LOC110617698, LOC110618788, LOC110618795, LOC110620030, LOC110620143, LOC110620217, LOC110620319, LOC110620346, LOC110620348, LOC110620397, LOC110620408, LOC110621301, LOC110621628, LOC110622067, LOC110622408, LOC110622557, LOC110622995, LOC110623207, LOC110623970, LOC110625924, LOC110626249, LOC110626568, LOC110627418, LOC110627789, LOC110627810, LOC110627986, LOC110628104, LOC110628780, LOC110629147, LOC110629508, LOC110629609, LOC110630515, LOC110631067, Manes.01G226600.v8.1, Manes.01G227600.v8.1, Manes.02G123000.v8.1, Manes.02G137200.v8.1, Manes.02G137800.v8.1, Manes.03G097800.v8.1, Manes.04G075600.v8.1, Manes.11G053500.v8.1, Manes.15G120100.v8.1, Manes.18G079501.v8.1